XMP biosynthesis via salvage pathway in Alkalibaculum sporogenes

Class: Purine metabolism. Proteins placed by automatic annotation (unreviewed entries).

Sub-pathway: XMP from xanthine
Step 1 of 1: xanthine phosphoribosyltransferase (EC 2.4.2.22). Genes: xpt (GC105_10520, A0A6A7KB22)
  XMP + diphosphate = xanthine + 5-phospho-alpha-D-ribose 1-diphosphate [RHEA:10800]
